triacylglycerol degradation

Organism: Musa acuminata
Source: BananaCyc enzyme list, placed on PMN pathways by enzyme name (computationally predicted pathway/genome database)

Identifier: LIPAS-PWY
Synonyms: triacylglyceride degradation; triacylglycerol hydrolysis; lipolysis
Pathway class: Fatty Acid and Lipid Degradation
Linked pathways: a 1-monoglyceride -> monoacylglycerol metabolism; a triglyceride -> diacylglycerol and triacylglycerol biosynthesis
Evidence in the reference record: computational

Summary (from the reference record of this pathway):
Triacylglycerol (TAG) degradation is critical to many plants for which lipids rather than carbohydrates are the major seed storage reserves. The breakdown of the seed storage lipid provides carbon skeletons and energy that can drive postgerminative plant growth before the plant root system and photosynthetic capacity are fully established. TAG degradation occurs in the seed oil body where TAG is deposited and stored. The liberated free fatty acids are transported to glyoxysomes where they are converted to acetyl-CoAs via the beta oxidation pathway (fatty acid β-oxidation II (peroxisome)). The acetyl-CoAs are eventually converted to carbohydrates via glyoxylate cycle (superpathway of glyoxylate cycle and fatty acid degradation). It is generally thought that the hydrolytic attack of TAG primarily occurs at the sn-1 or sn-3 positions but not the sn-2 position. Sn-2 monoacylglycerols are naturally racemized to sn-1 monoacylglycerols to be completely hydrolyzed by monoacylglycerol lipases (pg255 in). Despite the importance of the pathway for plants, there is still not much known about the plant enzymes and genes of the pathway, especially di- and mono-acylglycerol lipases. To date, only an Arabidopsis triacylglycerol lipase has been biochemically and genetically proven to play a role in the breakdown of seed storage TAG during seed germination.

Reactions in order:
1. a triacyl-sn-glycerol + H2O => a 1,2-diacyl-sn-glycerol + a fatty acid + H+ (EC 3.1.1.34, 3.1.1.3; TRIACYLGLYCEROL-LIPASE-RXN)
   enzyme: TGL1, encoded by MA05_G10980, MA10_G03940, MA01_G03770, MA01_G03780, MA05_G14230, MA05_G15830, MA05_G17280, MA05_G17780, MA10_G16530, MA10_G17140, MA10_G19140, MA01_G04800, MA10_G23100, MA10_G30020, MA01_G05960, MA01_G05970, MA05_G27900, MA01_G07100, MA11_G13590, MA11_G15240, MA11_G16030, MA06_G01510, MA11_G18580, MA11_G18800, MA06_G04310, MA01_G10700, MA06_G08520, MA01_G12670, MA06_G20540, MA06_G20550, MA06_G20560, MA06_G23110, MA06_G23570, MA06_G24960, MA06_G27800, MA01_G20280, MA03_G12660, MA03_G12690, MA06_G30640, MA03_G15570, MA03_G15580, MA03_G16970, MA06_G38100, MA06_G38910, MA07_G01100, MA07_G05570, MA07_G08760, MA07_G12320, MA07_G14440, MA02_G07230, MA02_G07840, MA03_G33590, MA07_G20260, MA07_G24370, MA07_G24380, MA07_G24390, MA02_G10290, MA08_G00250, MA04_G05070, MA02_G12980, MA02_G13020, MA02_G13050, MA02_G13620, MA02_G14360, MA04_G09450, MA04_G09460, MA02_G18570, MA08_G09750, MA02_G21270, MA08_G10480, MA08_G11200, MA04_G18170, MA03_G01710, MA04_G19770, MA08_G16170, MA04_G21110, MA03_G05640, MA04_G25710, MA08_G26980, MA08_G30430, MA08_G30750, MA04_G32080, MA04_G32090, MA04_G32250, MA04_G32380, MA04_G32390, MA08_G33370, MA04_G35750, MA09_G05540, MA00_G04840, MA00_G05120, MA01_G00420, MA05_G01340, MA05_G02390, MA05_G02400, MA09_G16650, MA09_G18700, MA09_G19240, MA09_G24520, MA09_G24530, MA05_G07630
2. a 1,2-diacyl-sn-glycerol + H2O => a 2-acylglycerol + a fatty acid + H+ (EC 3.1.1.116, 3.1.1.79, 3.1.1.34; RXN-1602)
   no enzyme is linked to this step in the database
3. a 2-acylglycerol + H2O => glycerol + a fatty acid + H+ (EC 3.1.1.23, 3.1.1.79; RXN-7952)
   enzyme: 2-monoacylglycerol acylhydrolase, encoded by MA10_G00690, MA10_G21370, MA03_G19310, MA03_G26370, MA07_G13610, MA08_G20880

Genes (107): MA05_G10980, MA10_G03940, MA01_G03770, MA01_G03780, MA05_G14230, MA05_G15830, MA05_G17280, MA05_G17780, MA10_G16530, MA10_G17140, MA10_G19140, MA01_G04800, MA10_G23100, MA10_G30020, MA01_G05960, MA01_G05970, MA05_G27900, MA01_G07100, MA11_G13590, MA11_G15240, MA11_G16030, MA06_G01510, MA11_G18580, MA11_G18800, MA06_G04310, MA01_G10700, MA06_G08520, MA01_G12670, MA06_G20540, MA06_G20550, MA06_G20560, MA06_G23110, MA06_G23570, MA06_G24960, MA06_G27800, MA01_G20280, MA03_G12660, MA03_G12690, MA06_G30640, MA03_G15570, MA03_G15580, MA03_G16970, MA06_G38100, MA06_G38910, MA07_G01100, MA07_G05570, MA07_G08760, MA07_G12320, MA07_G14440, MA02_G07230, MA02_G07840, MA03_G33590, MA07_G20260, MA07_G24370, MA07_G24380, MA07_G24390, MA02_G10290, MA08_G00250, MA04_G05070, MA02_G12980, MA02_G13020, MA02_G13050, MA02_G13620, MA02_G14360, MA04_G09450, MA04_G09460, MA02_G18570, MA08_G09750, MA02_G21270, MA08_G10480, MA08_G11200, MA04_G18170, MA03_G01710, MA04_G19770, MA08_G16170, MA04_G21110, MA03_G05640, MA04_G25710, MA08_G26980, MA08_G30430, MA08_G30750, MA04_G32080, MA04_G32090, MA04_G32250, MA04_G32380, MA04_G32390, MA08_G33370, MA04_G35750, MA09_G05540, MA00_G04840, MA00_G05120, MA01_G00420, MA05_G01340, MA05_G02390, MA05_G02400, MA09_G16650, MA09_G18700, MA09_G19240, MA09_G24520, MA09_G24530, MA05_G07630, MA10_G00690, MA10_G21370, MA03_G19310, MA03_G26370, MA07_G13610, MA08_G20880
